A KEGG organism pathway
Organism: Methanosarcina horonobensis (Prokaryotes > Archaea > Methanobacteriota > Methanosarcina)
Projected from a reference pathway through KEGG orthologs, so not all of it need apply to this organism.

[Reaction sequence 1]
1. L-Serine => O-Acetyl-L-serine. L-Serine + Acetyl-CoA <=> O-Acetyl-L-serine + CoA (R00586, EC 2.3.1.30). Catalysed by serine O-acetyltransferase: MSHOH_1977.
2. O-Acetyl-L-serine + Hydrogen sulfide => L-Cysteine. O-Acetyl-L-serine + Hydrogen sulfide <=> L-Cysteine + Acetate (R00897, EC 2.5.1.47). Catalysed by cysteine synthase: MSHOH_1976.

[Further reactions]
* 3'-Phosphoadenylyl sulfate => Sulfite. Thioredoxin + 3'-Phosphoadenylyl sulfate <=> Thioredoxin disulfide + Sulfite + Adenosine 3',5'-bisphosphate (R02021, EC 1.8.4.8). Catalysed by phosphoadenosine phosphosulfate reductase: MSHOH_0511, MSHOH_1698.
* L-Homoserine => O-Succinyl-L-homoserine. Succinyl-CoA + L-Homoserine <=> CoA + O-Succinyl-L-homoserine (R01777, EC 2.3.1.46). Catalysed by homoserine O-acetyltransferase/O-succinyltransferase: MSHOH_1971.

[Other genes on the map]
* MSHOH_4050: ABC-type nitrate/sulfonate/bicarbonate transport systems, periplasmic component [K15553]
* MSHOH_4051: ABC-type nitrate/sulfonate/bicarbonate transport system, permease component [K15554]
* MSHOH_4052: ABC-type nitrate/sulfonate/bicarbonate transport system, ATPase component [K15555; EC 7.6.2.14]

[Compounds on the reference map, across all species]
Acetate; Succinate; 3'-Phosphoadenylyl sulfate; Adenosine 3',5'-bisphosphate; Sulfate; L-Serine; Acetaldehyde; Sulfur; Sulfite; L-Cysteine; L-Homocysteine; Adenylyl sulfate; Taurine; L-Homoserine; Hydrogen sulfide; Thiosulfate; Methanethiol; Dimethyl sulfide; O-Acetyl-L-serine; O-Succinyl-L-homoserine; Trithionate; Tetrathionate; 2-(Methylthio)ethanesulfonate; S,S-Dimethyl-beta-propiothetin; 3-(Methylthio)propanoate; Dimethyl sulfone; Dimethyl sulfoxide; Methanesulfonic acid; Alkanesulfonate; S-Sulfanylglutathione; Polysulfide; 3-(Methylthio)propanoyl-CoA; 3-(Methylthio)acryloyl-CoA; Protein-trisulfide

The pathway described above: Sulfur metabolism - Methanosarcina horonobensis
KEGG pathway mhor00920
Class: Metabolism > Energy metabolism

Sulfur is an essential element for life and the metabolism of organic sulfur compounds plays an important role in the global sulfur cycle. Sulfur occurs in various oxidation states ranging from +6 in sulfate to -2 in sulfide (H2S). Sulfate reduction can occur in both an energy consuming assimilatory pathway and an energy producing dissimilatory pathway. The assimilatory pathway, which is found in a wide range of organisms, produces reduced sulfur compounds for the biosynthesis of S-containing amino acids and does not lead to direct excretion of sulfide. In the dissimilatory pathway, which is restricted to obligatory anaerobic bacterial and archaeal lineages, sulfate (or sulfur) is the terminal electron acceptor of the respiratory chain producing large quantities of inorganic sulfide. Both pathways start from the activation of sulfate by reaction with ATP to form adenylyl sulfate (APS). In the assimilatory pathway APS is converted to 3'-phosphoadenylyl sulfate (PAPS) and then reduced to sulfite, and sulfite is further reduced to sulfide by the assimilatory sulfite reductase. In the dissimilatory pathway APS is directly reduced to sulfite, and sulfite is further reduced to sulfide by the dissimilatory sulfite reductase. The capacity for oxidation of sulfur is quite widespread among bacteria and archaea, comprising phototrophs and chemolithoautotrophs. The SOX (sulfur-oxidation) system is a well-known sulfur oxidation pathway and is found in both photosynthetic and non-photosynthetic sulfur-oxidizing bacteria. Green sulfur bacteria and purple sulfur bacteria carry out anoxygenic photosynthesis with reduced sulfur compounds such as sulfide and elemental sulfur, as well as thiosulfate (in some species with the SOX system), as the electron donor for photoautotrophic growth. In some chemolithoautotrophic sulfur oxidizers (such as Thiobacillus denitrificans), it has been suggested that dissimilatory sulfur reduction enzymes operate in the reverse direction, forming a sulfur oxidation pathway from sulfite to APS and then to sulfate.

[Modules complete in this genome]
* Cysteine biosynthesis, serine => cysteine (M00021)

[Related pathways]
* Glycine, serine and threonine metabolism; Cysteine and methionine metabolism; Methane metabolism; Other carbon fixation pathways
